Organism: Canis familiaris

Inferred computationally, by protein orthology, from the curated human pathway; names of forms and residue numbers follow that pathway's proteins.

Steps:

Reaction 1: Ral-GDS binds to Ras-GTP
Equation: p21 RAS:GTP [plasma membrane] + RALGDS [cytosol] => Ras-GTP:RalGDS complex [plasma membrane]
Where:
  p21 RAS:GTP = complex of GTP, mature p21 RAS
  mature p21 RAS = any of S-Farn-Me-PalmS KRAS4A, S-Farn-Me PalmS NRAS, S-Farn-Me-2xPalmS HRAS
  S-Farn-Me-PalmS KRAS4A: with S-farnesyl-L-cysteine methyl ester at 186, S-palmitoyl-L-cysteine at 180
  S-Farn-Me PalmS NRAS: with S-farnesyl-L-cysteine methyl ester at 186, S-palmitoyl-L-cysteine at 181
  S-Farn-Me-2xPalmS HRAS: with S-farnesyl-L-cysteine methyl ester at 186, S-palmitoyl-L-cysteine at 181, S-palmitoyl-L-cysteine at 184
  Ras-GTP:RalGDS complex = complex of p21 RAS:GTP, RALGDS
Evidence (PubMed): 7972015

Members (4): HRAS, KRAS, NRAS, RALGDS

Pathway: p38MAPK events
Reactome R-CFA-171007

Parent pathway: Signalling to RAS

Evidence (PubMed): 9528766, 9297626, 9733710